Organism: Monilinia laxa. Proteins placed by automatic annotation (unreviewed entries).

Member: galactokinase (EC 2.7.1.6). Genes: EYC80_010565 (A0A5N6JQL8)
  alpha-D-galactose + ATP = alpha-D-galactose 1-phosphate + ADP + H(+) [RHEA:13553]
Member: UDP-glucose--hexose-1-phosphate uridylyltransferase (EC 2.7.7.12). Genes: EYC80_008288 (A0A5N6JU38)
  alpha-D-galactose 1-phosphate + UDP-alpha-D-glucose = alpha-D-glucose 1-phosphate + UDP-alpha-D-galactose [RHEA:13989]
Member: UDP-glucose 4-epimerase (EC 5.1.3.2). Genes: EYC80_001549 (A0A5N6K615)
  UDP-alpha-D-glucose = UDP-alpha-D-galactose [RHEA:22168]

Pathway: galactose metabolism (carbohydrate metabolism) in Monilinia laxa.
